A KEGG organism pathway
Organism: Robiginitalea insularis IMCC44478
Derived from the reference map by orthology, which does not show that the pathway is active here.
Only part of this genome's gene assignments is listed here.

## Reactions
* L-Glutamate <=> Ammonia. L-Glutamate + NADP+ + H2O <=> 2-Oxoglutarate + Ammonia + NADPH + H+ (R00248, EC 1.4.1.4). Catalysed by glutamate dehydrogenase (NADP+): gdhA (ACT6NV_07475).

This pathway is Arginine biosynthesis - Robiginitalea insularis IMCC44478.
KEGG pathway ris00220
Class: Metabolism > Amino acid metabolism
